Organism: Gulosibacter macacae. Proteins placed by automatic annotation (unreviewed entries).

Member: glycine hydroxymethyltransferase (EC 2.1.2.1). Genes: glyA (EG850_04295, A0A3P3VZ56)
  (6R)-5,10-methylene-5,6,7,8-tetrahydrofolate + glycine + H2O = (6S)-5,6,7,8-tetrahydrofolate + L-serine [RHEA:15481]
Member: methylenetetrahydrofolate reductase (NADH) (EC 1.5.1.54); methylenetetrahydrofolate reductase [NAD(P)H] (EC 1.5.1.20). Genes: EG850_08555 (A0A3P3VY40)
  (6S)-5-methyl-5,6,7,8-tetrahydrofolate + NAD(+) = (6R)-5,10-methylene-5,6,7,8-tetrahydrofolate + NADH + H(+) [RHEA:19821]
Member: formate--tetrahydrofolate ligase (EC 6.3.4.3). Genes: fhs (EG850_12775, A0A3P3VTE1)
  (6S)-5,6,7,8-tetrahydrofolate + formate + ATP = (6R)-10-formyltetrahydrofolate + ADP + phosphate [RHEA:20221]
Member: methenyltetrahydrofolate cyclohydrolase (EC 3.5.4.9); methylenetetrahydrofolate dehydrogenase (NADP(+)) (EC 1.5.1.5). Genes: folD (EG850_04290, A0A3P3W0W8)
  (6R)-5,10-methenyltetrahydrofolate + H2O = (6R)-10-formyltetrahydrofolate + H(+) [RHEA:23700]
  (6R)-5,10-methylene-5,6,7,8-tetrahydrofolate + NADP(+) = (6R)-5,10-methenyltetrahydrofolate + NADPH [RHEA:22812]

Pathway: tetrahydrofolate interconversion (one-carbon metabolism) in Gulosibacter macacae.
